# Secondary metabolism > terpenoids > methylerythritol phosphate (MEP) pathway

Organism: Chlamydomonas reinhardtii
Source: MapMan bin assignment (PLAZA 5.0)

Secondary metabolism > terpenoids > methylerythritol phosphate (MEP) pathway > 1-deoxy-D-xylulose 5-phosphate synthase (DXS) (1):
CHLRE_07g356350v5

Secondary metabolism > terpenoids > methylerythritol phosphate (MEP) pathway > 1-deoxy-D-xylulose 5-phosphate reductase (DXR) (1):
CHLRE_12g546050v5

Secondary metabolism > terpenoids > methylerythritol phosphate (MEP) pathway > 4-diphosphocytidyl-2-C-methyl-D-erythritol synthase (1):
CHLRE_16g679669v5

Secondary metabolism > terpenoids > methylerythritol phosphate (MEP) pathway > 4-diphosphocytidyl-2-C-methyl-D-erythritol kinase (1):
- CHLRE_02g145050v5 (uncharacterized protein)

Secondary metabolism > terpenoids > methylerythritol phosphate (MEP) pathway > 2-C-methyl-D-erythritol 2,4-cyclodiphosphate synthase (1):
- CHLRE_12g503550v5 (uncharacterized protein)

Secondary metabolism > terpenoids > methylerythritol phosphate (MEP) pathway > 4-hydroxy-3-methylbut-2-enyl diphosphate synthase (1):
- CHLRE_12g490350v5 (uncharacterized protein)

Secondary metabolism > terpenoids > methylerythritol phosphate (MEP) pathway > 4-hydroxy-3-methylbut-2-enyl diphosphate reductase (1):
- CHLRE_08g372950v5 (uncharacterized protein)

Identifier: 9.1.2
Parent bin: Secondary metabolism > terpenoids
Child terms with annotated genes: Secondary metabolism > terpenoids > methylerythritol phosphate (MEP) pathway > 1-deoxy-D-xylulose 5-phosphate synthase (DXS) (1); Secondary metabolism > terpenoids > methylerythritol phosphate (MEP) pathway > 1-deoxy-D-xylulose 5-phosphate reductase (DXR) (1); Secondary metabolism > terpenoids > methylerythritol phosphate (MEP) pathway > 4-diphosphocytidyl-2-C-methyl-D-erythritol synthase (1); Secondary metabolism > terpenoids > methylerythritol phosphate (MEP) pathway > 4-diphosphocytidyl-2-C-methyl-D-erythritol kinase (1); Secondary metabolism > terpenoids > methylerythritol phosphate (MEP) pathway > 2-C-methyl-D-erythritol 2,4-cyclodiphosphate synthase (1); Secondary metabolism > terpenoids > methylerythritol phosphate (MEP) pathway > 4-hydroxy-3-methylbut-2-enyl diphosphate synthase (1); Secondary metabolism > terpenoids > methylerythritol phosphate (MEP) pathway > 4-hydroxy-3-methylbut-2-enyl diphosphate reductase (1)
